Myo-inositol degradation into D-glucuronate in Exophiala spinifera

Class: Polyol metabolism. Proteins placed by automatic annotation (unreviewed entries).

Sub-pathway: D-glucuronate from myo-inositol
Step 1 of 1: inositol oxygenase (EC 1.13.99.1). Genes: PV08_03894 (A0A0D2BDK3)
  myo-inositol + O2 = D-glucuronate + H2O + H(+) [RHEA:23696]
